Lipid metabolism > lipid degradation > fatty acid degradation > auxiliary degradation activities > dienoyl-CoA isomerase
Petunia axillaris, MapMan bin assignment (PLAZA 5.0)

Identifier: 5.7.3.5.2
Parent bin: Lipid metabolism > lipid degradation > fatty acid degradation > auxiliary degradation activities

Genes assigned to this bin (1):
- Peaxi162Scf00128g01626
